# PEQU_08462 targets

Organism: Phalaenopsis equestris
Source: PlantRegMap

Genes with the motif in their promoter (729):
PEQU_08604 PEQU_03209 PEQU_25729 PEQU_38682 PEQU_15186 PEQU_12791 PEQU_13591 PEQU_00633 PEQU_18176 PEQU_18811 PEQU_12923 PEQU_06594 PEQU_10785 PEQU_24105 PEQU_39894 PEQU_16731 PEQU_15777 PEQU_09699 PEQU_07733 PEQU_40981 PEQU_21335 PEQU_26187 PEQU_39030 PEQU_33642 PEQU_00474
PEQU_21931 PEQU_41581 PEQU_39132 PEQU_30685 PEQU_24949 PEQU_23190 PEQU_10483 PEQU_17033 PEQU_27887 PEQU_10686 PEQU_28982 PEQU_39850 PEQU_36138 PEQU_22661 PEQU_11323 PEQU_23493 PEQU_05154 PEQU_15086 PEQU_12136 PEQU_00224 PEQU_05592 PEQU_16035 PEQU_28644 PEQU_41370 PEQU_13724
PEQU_27190 PEQU_26336 PEQU_25223 PEQU_13130 PEQU_07710 PEQU_09936 PEQU_39958 PEQU_21586 PEQU_07188 PEQU_38013 PEQU_21100 PEQU_04499 PEQU_06396 PEQU_04597 PEQU_04234 PEQU_40219 PEQU_01213 PEQU_02105 PEQU_17421 PEQU_10922 PEQU_09915 PEQU_27829 PEQU_33003 PEQU_23738 PEQU_37432
PEQU_06061 PEQU_10209 PEQU_31386 PEQU_41147 PEQU_39779 PEQU_19302 PEQU_02763 PEQU_20904 PEQU_18022 PEQU_30045 PEQU_41917 PEQU_36490 PEQU_29549 PEQU_16338 PEQU_05235 PEQU_07698 PEQU_03306 PEQU_08706 PEQU_19837 PEQU_41457 PEQU_39621 PEQU_41334 PEQU_09016 PEQU_05536 PEQU_38033
PEQU_02119 PEQU_41367 PEQU_29658 PEQU_38427 PEQU_11502 PEQU_10150 PEQU_09370 PEQU_25768 PEQU_35864 PEQU_22449 PEQU_31662 PEQU_19555 PEQU_22334 PEQU_37416 PEQU_02957 PEQU_06871 PEQU_39793 PEQU_31678 PEQU_03329 PEQU_35494 PEQU_27414 PEQU_16603 PEQU_30966 PEQU_38307 PEQU_15575
PEQU_19968 PEQU_01896 PEQU_09074 PEQU_00942 PEQU_11263 PEQU_18813 PEQU_00169 PEQU_19198 PEQU_14510 PEQU_12370 PEQU_39055 PEQU_40770 PEQU_01380 PEQU_16478 PEQU_28401 PEQU_17899 PEQU_09590 PEQU_15672 PEQU_41999 PEQU_04769 PEQU_39529 PEQU_39851 PEQU_13585 PEQU_13770 PEQU_22301
PEQU_32705 PEQU_25706 PEQU_31998 PEQU_27454 PEQU_37454 PEQU_24694 PEQU_37572 PEQU_23690 PEQU_42276 PEQU_23146 PEQU_16991 PEQU_06547 PEQU_07765 PEQU_08660 PEQU_01644 PEQU_08846 PEQU_20412 PEQU_10586 PEQU_18689 PEQU_01915 PEQU_30789 PEQU_01872 PEQU_06506 PEQU_06317 PEQU_31446
PEQU_21960 PEQU_12984 PEQU_20798 PEQU_22539 PEQU_41188 PEQU_13447 PEQU_32752 PEQU_37577 PEQU_37782 PEQU_06777 PEQU_20173 PEQU_12774 PEQU_16041 PEQU_41828 PEQU_00631 PEQU_18205 PEQU_05524 PEQU_23162 PEQU_13836 PEQU_28491 PEQU_01643 PEQU_28768 PEQU_25894 PEQU_10999 PEQU_13907
PEQU_27495 PEQU_13099 PEQU_14809 PEQU_37706 PEQU_07873 PEQU_13202 PEQU_21505 PEQU_37037 PEQU_33793 PEQU_24742 PEQU_29807 PEQU_00634 PEQU_30503 PEQU_23890 PEQU_08264 PEQU_17572 PEQU_04142 PEQU_19806 PEQU_18271 PEQU_35899 PEQU_36250 PEQU_03977 PEQU_04946 PEQU_21631 PEQU_05520
PEQU_17813 PEQU_02534 PEQU_01537 PEQU_07913 PEQU_25431 PEQU_41280 PEQU_41798 PEQU_41475 PEQU_00347 PEQU_10867 PEQU_00770 PEQU_14287 PEQU_05809 PEQU_28833 PEQU_06470 PEQU_10664 PEQU_29156 PEQU_28433 PEQU_23818 PEQU_03372 PEQU_10908 PEQU_21030 PEQU_10854 PEQU_05184 PEQU_36061
PEQU_11434 PEQU_12872 PEQU_02852 PEQU_36237 PEQU_39309 PEQU_24099 PEQU_06558 PEQU_14124 PEQU_11898 PEQU_01194 PEQU_26160 PEQU_23010 PEQU_04806 PEQU_18698 PEQU_16968 PEQU_15424 PEQU_08973 PEQU_13560 PEQU_23052 PEQU_41287 PEQU_12733 PEQU_14760 PEQU_33809 PEQU_15055 PEQU_26731
PEQU_34389 PEQU_02281 PEQU_31516 PEQU_23253 PEQU_36192 PEQU_30198 PEQU_04827 PEQU_30015 PEQU_04291 PEQU_25920 PEQU_20153 PEQU_06035 PEQU_04691 PEQU_04925 PEQU_02249 PEQU_16064 PEQU_38911 PEQU_00514 PEQU_07926 PEQU_18539 PEQU_06401 PEQU_34274 PEQU_05530 PEQU_31776 PEQU_34082
PEQU_04342 PEQU_23886 PEQU_01932 PEQU_33963 PEQU_30741 PEQU_23172 PEQU_01902 PEQU_03418 PEQU_22689 PEQU_00410 PEQU_26482 PEQU_05099 PEQU_25862 PEQU_26286 PEQU_08456 PEQU_22037 PEQU_08132 PEQU_07921 PEQU_17854 PEQU_40680 PEQU_07307 PEQU_16833 PEQU_05145 PEQU_40317 PEQU_40033
PEQU_03531 PEQU_41061 PEQU_21703 PEQU_23572 PEQU_19680 PEQU_13667 PEQU_23811 PEQU_30196 PEQU_15506 PEQU_33232 PEQU_07880 PEQU_17783 PEQU_05084 PEQU_15283 PEQU_37551 PEQU_35580 PEQU_09716 PEQU_22423 PEQU_41422 PEQU_07892 PEQU_10455 PEQU_08612 PEQU_10598 PEQU_37753 PEQU_41333
PEQU_33002 PEQU_41079 PEQU_24023 PEQU_22644 PEQU_14240 PEQU_39802 PEQU_28888 PEQU_35386 PEQU_19475 PEQU_06289 PEQU_09203 PEQU_13310 PEQU_10162 PEQU_24730 PEQU_06028 PEQU_41197 PEQU_09785 PEQU_31349 PEQU_14717 PEQU_02109 PEQU_23086 PEQU_39960 PEQU_36155 PEQU_20063 PEQU_22104
PEQU_12988 PEQU_17606 PEQU_14391 PEQU_18397 PEQU_17495 PEQU_35501 PEQU_05585 PEQU_18719 PEQU_11324 PEQU_06988 PEQU_26814 PEQU_30651 PEQU_01183 PEQU_27764 PEQU_32274 PEQU_06829 PEQU_31808 PEQU_17574 PEQU_04398 PEQU_11485 PEQU_02855 PEQU_40260 PEQU_31122 PEQU_02080 PEQU_14370
PEQU_00949 PEQU_20654 PEQU_27183 PEQU_19167 PEQU_21941 PEQU_04475 PEQU_32416 PEQU_18624 PEQU_37825 PEQU_01629 PEQU_22709 PEQU_11031 PEQU_36231 PEQU_07248 PEQU_00999 PEQU_28328 PEQU_21836 PEQU_18416 PEQU_20645 PEQU_28624 PEQU_32680 PEQU_29673 PEQU_17182 PEQU_10794 PEQU_08934
PEQU_02009 PEQU_00413 PEQU_04810 PEQU_31241 PEQU_24152 PEQU_11847 PEQU_26385 PEQU_29672 PEQU_38961 PEQU_13798 PEQU_26567 PEQU_41218 PEQU_11396 PEQU_14095 PEQU_07332 PEQU_29361 PEQU_30291 PEQU_23366 PEQU_37463 PEQU_40637 PEQU_07112 PEQU_31842 PEQU_10955 PEQU_33483 PEQU_03374
PEQU_02446 PEQU_12280 PEQU_19451 PEQU_17141 PEQU_14908 PEQU_06063 PEQU_17233 PEQU_02315 PEQU_01869 PEQU_01391 PEQU_31548 PEQU_21176 PEQU_10273 PEQU_15054 PEQU_36614 PEQU_16152 PEQU_11335 PEQU_15320 PEQU_27129 PEQU_13368 PEQU_23009 PEQU_37508 PEQU_11500 PEQU_15067 PEQU_00764
PEQU_22005 PEQU_29939 PEQU_20100 PEQU_23618 PEQU_04032 PEQU_09405 PEQU_10539 PEQU_23322 PEQU_19716 PEQU_21974 PEQU_19070 PEQU_08648 PEQU_21716 PEQU_19527 PEQU_40109 PEQU_01544 PEQU_35635 PEQU_33616 PEQU_32313 PEQU_25136 PEQU_34566 PEQU_32051 PEQU_24035 PEQU_18436 PEQU_16274
PEQU_12766 PEQU_02263 PEQU_19768 PEQU_27422 PEQU_26106 PEQU_31277 PEQU_17692 PEQU_26853 PEQU_26517 PEQU_18540 PEQU_28363 PEQU_13184 PEQU_22994 PEQU_19854 PEQU_14135 PEQU_11359 PEQU_18793 PEQU_37447 PEQU_41652 PEQU_21810 PEQU_29610 PEQU_28843 PEQU_06816 PEQU_36552 PEQU_09614
PEQU_41004 PEQU_11048 PEQU_26665 PEQU_26251 PEQU_03019 PEQU_02143 PEQU_17348 PEQU_16956 PEQU_10349 PEQU_25530 PEQU_12973 PEQU_38405 PEQU_37105 PEQU_23676 PEQU_30648 PEQU_38728 PEQU_36375 PEQU_37981 PEQU_08163 PEQU_22317 PEQU_13988 PEQU_13294 PEQU_04100 PEQU_05988 PEQU_12518
PEQU_27848 PEQU_28700 PEQU_35907 PEQU_15528 PEQU_23220 PEQU_23548 PEQU_07240 PEQU_14251 PEQU_13508 PEQU_18841 PEQU_41472 PEQU_37143 PEQU_21509 PEQU_28837 PEQU_34520 PEQU_23171 PEQU_08831 PEQU_13265 PEQU_21862 PEQU_09515 PEQU_18349 PEQU_00519 PEQU_04465 PEQU_20476 PEQU_12097
PEQU_28702 PEQU_24078 PEQU_12171 PEQU_15395 PEQU_13679 PEQU_17146 PEQU_40083 PEQU_38551 PEQU_30908 PEQU_02907 PEQU_33249 PEQU_41765 PEQU_24781 PEQU_05263 PEQU_23085 PEQU_07754 PEQU_26041 PEQU_39694 PEQU_10540 PEQU_00219 PEQU_06290 PEQU_16399 PEQU_23685 PEQU_06734 PEQU_27687
PEQU_11966 PEQU_09507 PEQU_00348 PEQU_13455 PEQU_35922 PEQU_19738 PEQU_02867 PEQU_15287 PEQU_01150 PEQU_09169 PEQU_02677 PEQU_36327 PEQU_24046 PEQU_18434 PEQU_15899 PEQU_11148 PEQU_34559 PEQU_05443 PEQU_08943 PEQU_24039 PEQU_38762 PEQU_37062 PEQU_00943 PEQU_34154 PEQU_15398
PEQU_08824 PEQU_40116 PEQU_40600 PEQU_27733 PEQU_08462 PEQU_16400 PEQU_18020 PEQU_40801 PEQU_07476 PEQU_26186 PEQU_00344 PEQU_27486 PEQU_18122 PEQU_03043 PEQU_31949 PEQU_08099 PEQU_35753 PEQU_03107 PEQU_13374 PEQU_20118 PEQU_02125 PEQU_18002 PEQU_17973 PEQU_10665 PEQU_39859
PEQU_25470 PEQU_22105 PEQU_35818 PEQU_26213 PEQU_22459 PEQU_20291 PEQU_10463 PEQU_13593 PEQU_06576 PEQU_41309 PEQU_27924 PEQU_02943 PEQU_02824 PEQU_25238 PEQU_24768 PEQU_39662 PEQU_25049 PEQU_18075 PEQU_25935 PEQU_27939 PEQU_03694 PEQU_01681 PEQU_16992 PEQU_23719 PEQU_15233
PEQU_09099 PEQU_16983 PEQU_20448 PEQU_25798 PEQU_17760 PEQU_40194 PEQU_12574 PEQU_19758 PEQU_16839 PEQU_15765 PEQU_31260 PEQU_35413 PEQU_41968 PEQU_18383 PEQU_39725 PEQU_01702 PEQU_00115 PEQU_02429 PEQU_31613 PEQU_38239 PEQU_01502 PEQU_27295 PEQU_05587 PEQU_05000 PEQU_08631
PEQU_17290 PEQU_40995 PEQU_18071 PEQU_06129 PEQU_16944 PEQU_36573 PEQU_27922 PEQU_04385 PEQU_18842 PEQU_04036 PEQU_06188 PEQU_39683 PEQU_29783 PEQU_00485 PEQU_15999 PEQU_04581 PEQU_05636 PEQU_27099 PEQU_32273 PEQU_09077 PEQU_13390 PEQU_13686 PEQU_00215 PEQU_03442 PEQU_05111
PEQU_16264 PEQU_37373 PEQU_23088 PEQU_29419
